TP53 Regulates Transcription of DNA Repair Genes

Organism: Caenorhabditis elegans
Source: Reactome R-CEL-6796648

Inferred computationally, by protein orthology, from the curated human pathway; names of forms and residue numbers follow that pathway's proteins.

Parent pathway: Transcriptional Regulation by TP53

Evidence (PubMed): 22012619, 12170774, 25429106, 18187580, 11971958, 24662513, 22988298, 25712099, 23139867, 20096807, 11988847, 10984493, 9858527, 11350971, 12771027, 9063748, 26773055, 15781865

Steps, following the curated links (steps without a link are placed after those that make their inputs):

1. CCNK binds CDK12
Equation: ccnk-1 + CDK12 (cdk-12) => CCNK:CDK12
Location: nucleoplasm
Where:
  CCNK:CDK12 = complex of ccnk-1, CDK12 (cdk-12)
Evidence (PubMed): 22012619
Leads to: step 2

2. CCNK:CDK12 binds RNA Pol II at DNA repair genes
Equation: Elongation Complex at DNA Repair Genes + CCNK:CDK12 => CCNK:CDK12:Elongation Complex at DNA Repair Genes
Location: nucleoplasm
Where:
  Elongation Complex at DNA Repair Genes = complex of ell-1, TFIIH, Elongin Complex, TCEA1 (T24H10.1), Hyperphosphorylated RNA Pol II at DNA repair genes, FACT complex
  TFIIH = complex of xpb-1, gtf-2H2C, gtf-2H5, gtf-2h3, gtf-2h4, xpd-1, gtf-2h1, CAK
  CAK = complex of CDK7 (cdk-7), cyh-1, mnat-1
  Elongin Complex = complex of tceb-3, Elongin B:C complex
  Elongin B:C complex = complex of elc-1, elb-1
  Hyperphosphorylated RNA Pol II at DNA repair genes = complex of Ghost homologue of DNA repair genes regulated by CDK12, P-TEFb complex, RNA Polymerase II holoenzyme complex (hyperphosphorylated):TFIIF complex, NELF complex, Ghost homologue of Nascent mRNAs of DNA repair genes regulated by CDK12, fcp-1, DSIF complex
  P-TEFb complex = complex of CDK9 (cdk-9), CCNT1,CCNT2,CCNK
  CCNT1,CCNT2,CCNK = any of ccnk-1, Homologues of CCNT1, cit-1.1(1-730)
  Homologues of CCNT1 = any of cit-1.2, cit-1.1(1-726)
  RNA Polymerase II holoenzyme complex (hyperphosphorylated):TFIIF complex = complex of TFIIF, RNA Polymerase II holoenzyme complex (hyperphosphorylated)
  TFIIF = complex of gtf-2f2, gtf-2f1
  RNA Polymerase II holoenzyme complex (hyperphosphorylated) = complex of rpb-8, rpb-11, rpb-6, rpb-7, POLR2L (rpb-10), p-S2,S5(CTD)-POLR2A (ama-1), POLR2B (rpb-2), rpb-12, rpb-5, rpb-3, rpb-4, POLR2I (rpb-9)
  p-S2,S5(CTD)-POLR2A (ama-1): with O-phospho-L-serine at 1843, O-phospho-L-serine at 1847, O-phospho-L-serine at 1850, O-phospho-L-serine at 1857, O-phospho-L-serine at 1861, O-phospho-L-serine at 1864, O-phospho-L-serine at 1868, O-phospho-L-serine at 1871, O-phospho-L-serine at 1875, O-phospho-L-serine at 1878, O-phospho-L-serine at 1882, O-phospho-L-serine at 1889, O-phospho-L-serine at 1892, O-phospho-L-serine at 1896, O-phospho-L-serine at 1899, O-phospho-L-serine at 1906, O-phospho-L-serine at 1910, O-phospho-L-serine at 1913, O-phospho-L-serine at 1917, O-phospho-L-serine at 1920, O-phospho-L-serine at 1924, O-phospho-L-serine at 1927, O-phospho-L-serine at 1931, O-phospho-L-serine at 1934
  NELF complex = complex of Ghost homologue of NELFB, Ghost homologue of NELFA, Ghost homologue of NELFE, Ghost homologue of NELFCD
  DSIF complex = complex of phospho-spt-5, spt-4
  phospho-spt-5: with phosphorylated residue
  FACT complex = complex of spt-16, hmg-4
  CCNK:CDK12:Elongation Complex at DNA Repair Genes = complex of Elongation Complex at DNA Repair Genes, CCNK:CDK12
Evidence (PubMed): 22012619, 25429106, 25712099, 25561469
Leads to: step 3

3. CDK12 phosphorylates RNA Pol II CTD at DNA repair genes
Equation: ATP + CCNK:CDK12:Elongation Complex at DNA Repair Genes => ADP + CCNK:CDK12:CDK12-Phosphorylated Elongation Complex at DNA repair genes
Location: nucleoplasm
Catalysed by: CCNK:CDK12:Elongation Complex at DNA Repair Genes, cyclin-dependent protein serine/threonine kinase activity (active unit: CCNK:CDK12) (EC 2.7.11.22)
Where:
  CCNK:CDK12:CDK12-Phosphorylated Elongation Complex at DNA repair genes = complex of CCNK:CDK12, CDK12-Phosphorylated Elongation Complex
  CDK12-Phosphorylated Elongation Complex = complex of ell-1, TFIIH, CDK12-phosphorylated RNA Pol II at DNA repair genes, Elongin Complex, TCEA1 (T24H10.1), FACT complex
  CDK12-phosphorylated RNA Pol II at DNA repair genes = complex of p-3S-RNA Pol II:TFIIF, Ghost homologue of DNA repair genes regulated by CDK12, P-TEFb complex, NELF complex, Ghost homologue of Nascent mRNAs of DNA repair genes regulated by CDK12, fcp-1, DSIF complex
  p-3S-RNA Pol II:TFIIF = complex of RNA Polymerase II holoenzyme complex phosphorylated by CDK12, TFIIF
  RNA Polymerase II holoenzyme complex phosphorylated by CDK12 = complex of rpb-8, rpb-11, rpb-6, rpb-7, POLR2L (rpb-10), POLR2B (rpb-2), rpb-12, p-3S-POLR2A (ama-1), rpb-5, rpb-3, rpb-4, POLR2I (rpb-9)
  p-3S-POLR2A (ama-1): with 3 x O-phospho-L-serine
Evidence (PubMed): 22012619, 25429106, 22988298, 24662513, 25561469

4. CCNK binds CDK13
Equation: CDK13 (cdk-12) + ccnk-1 => CCNK:CDK13
Location: nucleoplasm
Where:
  CCNK:CDK13 = complex of CDK13 (cdk-12), ccnk-1
Evidence (PubMed): 22012619

Genes (39): T24H10.1, ama-1, ccnk-1, cdk-12, cdk-7, cdk-9, cit-1.1, cit-1.2, cyh-1, elb-1, elc-1, ell-1, fcp-1, gtf-2F1, gtf-2F2, gtf-2H1, gtf-2H2C, gtf-2H3, gtf-2H4, gtf-2H5, hmg-4, mnat-1, rpb-10, rpb-11, rpb-12, rpb-2, rpb-3, rpb-4, rpb-5, rpb-6, rpb-7, rpb-8, rpb-9, spt-16, spt-4, spt-5, tceb-3, xpb-1, xpd-1